PpGpp biosynthesis in Brevibacterium aurantiacum

Class: Purine metabolism. Proteins placed by automatic annotation (unreviewed entries).

Sub-pathway: ppGpp from GTP
Step 1 of 2: GTP diphosphokinase (EC 2.7.6.5). Genes: BAUR9175_00133 (A0A2A3X929), FO013_06855 (A0A556CKD9)
  GTP + ATP = guanosine 3'-diphosphate 5'-triphosphate + AMP [RHEA:22088]
